Pathway: Viral life cycle - HIV-1 - Corynebacterium diphtheriae HC03
KEGG pathway cdr03250
Organism: Corynebacterium diphtheriae HC03 (Prokaryotes > Bacteria > Actinomycetota > Corynebacterium)
The steps and any description are KEGG's general ones. This genome's genes are matched to them by orthology.
Class: Genetic Information Processing > Information processing in viruses

Genes:
  ppiA (CDHC03_0023): peptidyl-prolyl cis-trans isomerase A [K03767; EC 5.2.1.8]
